Butanoate metabolism - Flavobacterium branchiophilum
KEGG pathway fbr00650
Organism: Flavobacterium branchiophilum (Prokaryotes > Bacteria > Bacteroidota > Flavobacterium)
The steps and any description are KEGG's general ones. This genome's genes are matched to them by orthology.
Only part of this genome's gene assignments is listed here.
Class: Metabolism > Carbohydrate metabolism

Ketone body biosynthesis, acetyl-CoA => acetoacetate/3-hydroxybutyrate/acetone (module M00088, partly present)
1. Acetyl-CoA <=> Acetoacetyl-CoA. 2 Acetyl-CoA <=> CoA + Acetoacetyl-CoA (R00238, EC 2.3.1.9). Catalysed by acetyl-CoA C-acetyltransferase: mvaC (FBFL15_1291).
2. Acetoacetyl-CoA + Acetyl-CoA => (S)-3-Hydroxy-3-methylglutaryl-CoA. (S)-3-Hydroxy-3-methylglutaryl-CoA + CoA <=> Acetyl-CoA + H2O + Acetoacetyl-CoA (R01978, EC 2.3.3.10). Catalysed by hydroxymethylglutaryl-CoA synthase: mvaS (FBFL15_1541).
3. (S)-3-Hydroxy-3-methylglutaryl-CoA => Acetoacetate + Acetyl-CoA. (S)-3-Hydroxy-3-methylglutaryl-CoA <=> Acetyl-CoA + Acetoacetate (R01360, EC 4.1.3.4). Catalysed by hydroxymethylglutaryl-CoA lyase: mvaB (FBFL15_1641).
4. Acetoacetate <=> (R)-3-Hydroxybutanoate. Reaction R01361.
5. From the product of step 3: Acetoacetate => Acetone. Reaction R01366.

Further reactions
* Succinate semialdehyde => Succinate. Succinate semialdehyde + NAD+ + H2O <=> Succinate + NADH + H+ (R00713, EC 1.2.1.16). Catalysed by succinate-semialdehyde dehydrogenase / glutarate-semialdehyde dehydrogenase: FBFL15_1066.
* Succinate semialdehyde => Succinate. Succinate semialdehyde + NADP+ + H2O <=> Succinate + NADPH + H+ (R00714, EC 1.2.1.16, 1.2.1.79). Catalysed by succinate-semialdehyde dehydrogenase / glutarate-semialdehyde dehydrogenase: FBFL15_1066.
* Acetoacetate <=> Acetoacetyl-CoA. Succinyl-CoA + Acetoacetate <=> Succinate + Acetoacetyl-CoA (R00410, EC 2.8.3.5). Catalysed by 3-oxoacid CoA-transferase subunit A: atoD (FBFL15_0045); 3-oxoacid CoA-transferase subunit B: atoA (FBFL15_0044).
* Succinate <=> Fumarate. Quinone + Succinate <=> Hydroquinone + Fumarate (R02164, EC 1.3.5.1). Catalysed by succinate dehydrogenase flavoprotein subunit: sdhA (FBFL15_0103); succinate dehydrogenase iron-sulfur subunit: sdhB (FBFL15_0104); succinate dehydrogenase cytochrome b subunit: sdhC (FBFL15_0102).
* Pyruvate => (S)-2-Acetolactate. (S)-2-Acetolactate + CO2 <=> 2 Pyruvate (R00226, EC 2.2.1.6). Catalysed by acetolactate synthase I/II/III large subunit: ilvB (FBFL15_0832); acetolactate synthase I/III small subunit: ilvH (FBFL15_0831).
* Crotonoyl-CoA <=> (S)-3-Hydroxybutanoyl-CoA. (S)-3-Hydroxybutanoyl-CoA <=> Crotonoyl-CoA + H2O (R03026, EC 4.2.1.150). Catalysed by short-chain-enoyl-CoA hydratase: crt (FBFL15_0650).
* (S)-3-Hydroxybutanoyl-CoA <=> Acetoacetyl-CoA. (S)-3-Hydroxybutanoyl-CoA + NAD+ <=> Acetoacetyl-CoA + NADH + H+ (R01975, EC 1.1.1.35). Catalysed by 3-hydroxyacyl-CoA dehydrogenase: FBFL15_1228.
* (S)-3-Hydroxybutanoyl-CoA <=> Acetoacetyl-CoA. (S)-3-Hydroxybutanoyl-CoA + NADP+ <=> Acetoacetyl-CoA + NADPH + H+ (R01976, EC 1.1.1.157). Catalysed by 3-hydroxybutyryl-CoA dehydrogenase: paaH (FBFL15_1505).
